Organism: Sodalis praecaptivus. Proteins placed by automatic annotation (unreviewed entries).

Sub-pathway: xanthine from guanine
Step 1 of 1: guanine deaminase (EC 3.5.4.3). Genes: guaD (Sant_1993, W0HY23)
  guanine + H2O + H(+) = xanthine + NH4(+) [RHEA:14665]

Pathway: guanine degradation (purine metabolism) in Sodalis praecaptivus.
